Nocardia farcinica SZ 1509
==========================

Carbohydrate-active enzymes of this genome, by CAZy family (locus or protein name [GenBank protein]).
Taxonomy ID: 37329
Lineage: cellular organisms; Bacteria; Bacillati; Actinomycetota; Actinomycetes; Mycobacteriales; Nocardiaceae; Nocardia
Glycoside Hydrolases (GH) in 35 proteins; GlycosylTransferases (GT) in 51 proteins; Carbohydrate Esterases (CE) in 10 proteins; Carbohydrate-Binding Modules (CBM) in 4 proteins

GH1
  LMJ57_12365 [UEX25201.1]
GH3
  LMJ57_14090 [UEX25519.1]
  LMJ57_28210 [UEX22771.1]
GH13
  LMJ57_08445 (TreY) [UEX25730.1]
  LMJ57_06355 [UEX24096.1]
  LMJ57_05225 [UEX23889.1]
GH15
  LMJ57_06760 [UEX24165.1]
  LMJ57_02040 (OtsB) [UEX23316.1]
GH23
  LMJ57_18835 [UEX21069.1]
  LMJ57_17290 [UEX20782.1]
  LMJ57_30930 [UEX26366.1]
GH25
  LMJ57_28530 [UEX22830.1]
GH57
  LMJ57_21820 [UEX21610.1]
GH63
  LMJ57_28520 [UEX22828.1]
GH65
  LMJ57_13075 [UEX25332.1]
GH76
  LMJ57_27800 [UEX22697.1]
GH176
  LMJ57_20235 [UEX21326.1]
  LMJ57_21330 [UEX25872.1]
GH178
  LMJ57_12150 [UEX25161.1]
GH183
  LMJ57_28115 [UEX25971.1]
  LMJ57_28145 [UEX22758.1]
  LMJ57_27775 [UEX22692.1]
  LMJ57_29140 [UEX22939.1]
GHnc
  LMJ57_16565 [UEX20659.1]
  LMJ57_23010 [UEX21830.1]
  LMJ57_24705 [UEX25919.1]
  LMJ57_26110 [UEX22388.1]
  LMJ57_26240 [UEX22414.1]
  LMJ57_24210 [UEX22046.1]
  LMJ57_23975 [UEX22004.1]
  LMJ57_06185 [UEX24066.1]
  LMJ57_02985 [UEX23484.1]
GT1
  LMJ57_20475 [UEX21369.1]
GT2
  LMJ57_02880 (fragment) [UEX25657.1]
  LMJ57_08125 [UEX25723.1]
  LMJ57_30815 [UEX26257.1]
  LMJ57_26140 (MftF) [UEX22394.1]
  LMJ57_00795 [UEX23098.1]
  LMJ57_11180 [UEX24982.1]
  LMJ57_09335 [UEX24635.1]
  LMJ57_27460 [UEX22631.1]
  LMJ57_00785 [UEX23096.1]
  LMJ57_10550 (MftF) [UEX24862.1]
  LMJ57_23575 [UEX21929.1]
  LMJ57_00810 [UEX23101.1]
  LMJ57_00605 [UEX23065.1]
GT4
  LMJ57_21325 [UEX21526.1]
  LMJ57_21825 [UEX21611.1]
  LMJ57_19040 [UEX21103.1]
  LMJ57_20230 [UEX25856.1]
  LMJ57_24005 (GlgA) [UEX25910.1]
  LMJ57_24970 [UEX22189.1]
  LMJ57_26465 [UEX22447.1]
  LMJ57_26805 (MshA) [UEX22506.1]
  LMJ57_28260 [UEX22780.1]
  LMJ57_07965 [UEX24390.1]
  LMJ57_12790 [UEX25281.1]
  LMJ57_11250 [UEX24994.1]
  LMJ57_12160 [UEX25163.1]
GT9
  LMJ57_15005 [UEX20368.1]
  LMJ57_11235 [UEX24992.1]
  LMJ57_11255 [UEX24995.1]
  LMJ57_11215 [UEX24988.1]
GT20
  LMJ57_02525 [UEX25653.1]
GT28
  LMJ57_08205 (MurG) [UEX24429.1]
GT35
  LMJ57_05230 (GlgP) [UEX23890.1]
GT39
  LMJ57_24960 [UEX22187.1]
GT51
  LMJ57_28675 [UEX25980.1]
  LMJ57_28630 [UEX22849.1]
  LMJ57_01445 [UEX23215.1]
GT53
  LMJ57_00680 [UEX26002.1]
  LMJ57_08280 [UEX25728.1]
  LMJ57_00690 [UEX23079.1]
GT81
  LMJ57_24065 [UEX22019.1]
GT85
  LMJ57_00700 [UEX23081.1]
GT87
  LMJ57_22645 [UEX21763.1]
  LMJ57_24195 [UEX22043.1]
  LMJ57_02650 [UEX23425.1]
GT89
  LMJ57_00620 [UEX26000.1]
GT119
  LMJ57_08200 (FtsW) [UEX25726.1]
  LMJ57_00125 [UEX22980.1]
GTnc
  LMJ57_11240 (fragment) [UEX25754.1]
  LMJ57_11320 [UEX25008.1]
CE1
  LMJ57_00625 [UEX23068.1]
  LMJ57_00640 [UEX23071.1]
  LMJ57_00635 [UEX23070.1]
  LMJ57_00630 [UEX23069.1]
CE4
  LMJ57_27030 (PuuE) [UEX22548.1]
  LMJ57_27170 [UEX22574.1]
CE5
  LMJ57_18895 [UEX21081.1]
CE14
  LMJ57_23375 [UEX21894.1]
  LMJ57_24170 (MshB) [UEX22039.1]
  LMJ57_24510 (McA) [UEX22103.1]
CBM48+GH13
  LMJ57_05220 (GlgB) [UEX25687.1]
  LMJ57_08400 (TreZ) [UEX24465.1]
  LMJ57_08450 (GlgX) [UEX24474.1]
CBM50
  LMJ57_25745 [UEX22324.1]